Tyrosine metabolism in Parabacteroides merdae ERR2230111
Subsystem of AGORA2 Parabacteroides merdae ERR2230111, a genome-scale metabolic model of Parabacteroides merdae ERR2230111, version 2.01. It holds 3 reactions and 6 genes.
Reactions are grouped by the subsystem they have in other AGORA2 strains.

1. prephenate dehydrogenase, EC 1.3.1.12
   NAD+ + Prephenate → 3-(4-hydroxyphenyl)pyruvate + CO2 + NADH  (cytoplasm)
   Genes: ERR2230111.contigs.RAST.CDS.1036

2. Tyrosine Transaminase, EC 2.6.1.1, 2.6.1.5, 2.6.1.57, 2.6.1.9
   2-Oxoglutarate + L-tyrosine ⇌ 3-(4-hydroxyphenyl)pyruvate + L-glutamate  (cytoplasm)
   Genes: ERR2230111.contigs.RAST.CDS.3921 or ERR2230111.contigs.RAST.CDS.1038 or ERR2230111.contigs.RAST.CDS.3479 or ERR2230111.contigs.RAST.CDS.839 or ERR2230111.contigs.RAST.CDS.1038 or (unknown gene and ERR2230111.contigs.RAST.CDS.621)

3. PrephenateNADP+ oxidoreductase(decarboxylating), EC 1.3.1.13
   NADP+ + Prephenate → 3-(4-hydroxyphenyl)pyruvate + CO2 + NADPH  (cytoplasm)
   Genes: ERR2230111.contigs.RAST.CDS.1036

Genes: ERR2230111.contigs.RAST.CDS.1036, ERR2230111.contigs.RAST.CDS.3921, ERR2230111.contigs.RAST.CDS.1038, ERR2230111.contigs.RAST.CDS.3479, ERR2230111.contigs.RAST.CDS.839, ERR2230111.contigs.RAST.CDS.621